A KEGG organism pathway
Organism: Paraburkholderia phenoliruptrix (Prokaryotes > Bacteria > Betaproteobacteria > Paraburkholderia)
Genes are placed on KEGG's reference pathway by orthology. The organism may not use every step.

Reactions
  Propanoyl-CoA <=> Propenoyl-CoA. Electron-transferring flavoprotein + Propanoyl-CoA <=> Reduced electron-transferring flavoprotein + Propenoyl-CoA (R04432, EC 1.3.8.1). Catalysed by butyryl-CoA dehydrogenase: BUPH_04087.
  Propenoyl-CoA <=> 3-Hydroxypropionyl-CoA. 3-Hydroxypropionyl-CoA <=> Propenoyl-CoA + H2O (R03045, EC 4.2.1.17). Catalysed by enoyl-CoA hydratase: BUPH_06219.
  3-Oxopropanoate => Acetyl-CoA. 3-Oxopropanoate + CoA + NAD+ <=> Acetyl-CoA + CO2 + NADH + H+ (R00705, EC 1.2.1.18, 1.2.1.27). Catalysed by malonate-semialdehyde dehydrogenase (acetylating) / methylmalonate-semialdehyde dehydrogenase: BUPH_03860, BUPH_05743, BUPH_00397.
  3-Oxopropanoate => Acetyl-CoA. 3-Oxopropanoate + CoA + NADP+ <=> Acetyl-CoA + CO2 + NADPH + H+ (R00706, EC 1.2.1.18). Catalysed by malonate-semialdehyde dehydrogenase (acetylating) / methylmalonate-semialdehyde dehydrogenase: BUPH_03860, BUPH_05743, BUPH_00397.
  2-Methylcitrate => (Z)-But-2-ene-1,2,3-tricarboxylate. 2-Methylcitrate <=> (Z)-But-2-ene-1,2,3-tricarboxylate + H2O (R04424, EC 4.2.1.79). Catalysed by 2-methylcitrate dehydratase: BUPH_01448.
  2-Methylcitrate => 2-Methyl-trans-aconitate. 2-Methylcitrate <=> 2-Methyl-trans-aconitate + H2O (R11263, EC 4.2.1.117). Catalysed by 2-methylcitrate dehydratase (2-methyl-trans-aconitate forming): BUPH_05923.
  2-Methyl-trans-aconitate <=> (Z)-But-2-ene-1,2,3-tricarboxylate (R11264, EC 5.3.3.-). Catalysed by 2-methylaconitate isomerase: BUPH_05922.
  Propanoyl-CoA <=> Propionyladenylate. Propionyladenylate + CoA <=> AMP + Propanoyl-CoA (R00926, EC 6.2.1.1, 6.2.1.17). Catalysed by acetyl-CoA synthetase: BUPH_01685, BUPH_00398; propionyl-CoA synthetase: BUPH_03019.
  Propionyladenylate <=> Propanoate. ATP + Propanoate <=> Diphosphate + Propionyladenylate (R01354, EC 6.2.1.1, 6.2.1.17). Catalysed by acetyl-CoA synthetase: BUPH_01685, BUPH_00398; propionyl-CoA synthetase: BUPH_03019.
  Propanoate <=> Propanoyl-CoA. ATP + Propanoate + CoA <=> ADP + Orthophosphate + Propanoyl-CoA (R00920, EC 6.2.1.13). Catalysed by acetate---CoA ligase (ADP-forming): BUPH_02664.
  Propanoyl phosphate <=> Propanoyl-CoA. Propanoyl-CoA + Orthophosphate <=> Propanoyl phosphate + CoA (R00921, EC 2.3.1.8). Catalysed by phosphate acetyltransferase: BUPH_00044.
  Enzyme N6-(dihydrolipoyl)lysine => Enzyme N6-(lipoyl)lysine. Enzyme N6-(dihydrolipoyl)lysine + NAD+ <=> Enzyme N6-(lipoyl)lysine + NADH + H+ (R07618, EC 1.8.1.4). Catalysed by dihydrolipoyl dehydrogenase: BUPH_02878, BUPH_01908.
  Propanoate <=> Propanoyl-CoA. Acetyl-CoA + Propanoate <=> Acetate + Propanoyl-CoA (R00928, EC 2.8.3.1). Catalysed by propionate CoA-transferase: BUPH_02552.
  Propanoate <=> Propanoyl phosphate. ATP + Propanoate <=> ADP + Propanoyl phosphate (R01353, EC 2.7.2.1). Catalysed by acetate kinase: BUPH_00197.
  Propenoyl-CoA => Propanoyl-CoA. Propanoyl-CoA + NADP+ <=> Propenoyl-CoA + NADPH + H+ (R00919, EC 1.3.1.-). Catalysed by acrylyl-CoA reductase (NADPH): yhdH (BUPH_06633).
  3-Oxopropanoate <=> beta-Alanine. L-Alanine + 3-Oxopropanoate <=> Pyruvate + beta-Alanine (R00907, EC 2.6.1.18). Catalysed by beta-alanine--pyruvate transaminase: BUPH_00860.
  beta-Alanine <=> 3-Oxopropanoate. beta-Alanine + 2-Oxoglutarate <=> 3-Oxopropanoate + L-Glutamate (R00908, EC 2.6.1.19). Catalysed by 4-aminobutyrate aminotransferase: BUPH_00733.
  Acetyl-CoA => Malonyl-CoA. ATP + Acetyl-CoA + HCO3- <=> ADP + Orthophosphate + Malonyl-CoA (R00742, EC 6.4.1.2). Catalysed by acetyl-CoA carboxylase, biotin carboxylase subunit: BUPH_03594; acetyl-CoA carboxylase carboxyl transferase subunit alpha: BUPH_02795; acetyl-CoA carboxylase carboxyl transferase subunit beta: BUPH_01474; acetyl-CoA carboxylase biotin carboxyl carrier protein: BUPH_03593.
  (S)-Methylmalonate semialdehyde => Propanoyl-CoA. (S)-Methylmalonate semialdehyde + CoA + NAD+ <=> Propanoyl-CoA + CO2 + NADH + H+ (R00935, EC 1.2.1.27). Catalysed by malonate-semialdehyde dehydrogenase (acetylating) / methylmalonate-semialdehyde dehydrogenase: BUPH_03860, BUPH_05743, BUPH_00397.
  Succinate <=> Succinyl-CoA. ATP + Succinate + CoA <=> ADP + Orthophosphate + Succinyl-CoA (R00405, EC 6.2.1.5). Catalysed by succinyl-CoA synthetase alpha subunit: BUPH_03466; succinyl-CoA synthetase beta subunit: BUPH_03467.
  2-Hydroxybutanoic acid <=> 2-Oxobutanoate. 2-Hydroxybutanoic acid + NAD+ <=> 2-Oxobutanoate + NADH + H+ (R01000, EC 1.1.1.27). Catalysed by L-lactate dehydrogenase: BUPH_04681.
  Glycerone phosphate => Methylglyoxal. Glycerone phosphate <=> Methylglyoxal + Orthophosphate (R01016, EC 4.2.3.3). Catalysed by methylglyoxal synthase: BUPH_05198.
  (S)-Lactate <=> Lactoyl-CoA. Lactoyl-CoA + Propanoate <=> (S)-Lactate + Propanoyl-CoA (R01449, EC 2.8.3.1). Catalysed by propionate CoA-transferase: BUPH_02552.

Compounds on the reference map, across all species
Acetyl-CoA; Succinate; Thiamin diphosphate; Malonyl-CoA; Succinyl-CoA; beta-Alanine; Propanoyl-CoA; 2-Oxobutanoate; Glycerone phosphate; Propanoate; (S)-Lactate; 3-Oxopropanoate; (S)-Lactaldehyde; Propanal; Acrylic acid; Methylglyoxal; Propane-1,2-diol; (S)-Methylmalonyl-CoA; Propynoate; Lactoyl-CoA; Propenoyl-CoA; 3-Hydroxypropanoate; (R)-Methylmalonyl-CoA; Methylmalonate; 2-Methylcitrate; beta-Alanyl-CoA; Propanoyl phosphate; (Z)-But-2-ene-1,2,3-tricarboxylate; (2S,3R)-3-Hydroxybutane-1,2,3-tricarboxylate; Hydroxyacetone; 3-Hydroxypropionyl-CoA; Propane-1-ol; Propionyladenylate; 2-Hydroxybutanoic acid; 3-Oxopropionyl-CoA; (S)-Methylmalonate semialdehyde; Enzyme N6-(lipoyl)lysine; Enzyme N6-(dihydrolipoyl)lysine; 2-(alpha-Hydroxypropyl)thiamine diphosphate; Enzyme N6-(S-propyldihydrolipoyl)lysine; 2-Methyl-trans-aconitate

The pathway described above: Propanoate metabolism - Paraburkholderia phenoliruptrix
KEGG pathway bpx00640
Class: Metabolism > Carbohydrate metabolism

Related pathways
  Glycolysis / Gluconeogenesis; Citrate cycle (TCA cycle); Glycine, serine and threonine metabolism; Cysteine and methionine metabolism; Valine, leucine and isoleucine degradation; beta-Alanine metabolism; Pyruvate metabolism; C5-Branched dibasic acid metabolism; Pantothenate and CoA biosynthesis
